Regulon: Sevir.9G326300 targets (part 2 of 2)
Species: Setaria viridis
Database: PlantRegMap
Method: promoter motif matches that lie in conserved elements or pass the FunTFBS conservation filter

Targets with a motif in a conserved element, continued:
Sevir.5G153300, Sevir.9G029000, Sevir.9G470800, Sevir.4G068400, Sevir.9G458200, Sevir.7G219900, Sevir.9G174100, Sevir.1G217700, Sevir.9G461900, Sevir.9G018700, Sevir.9G015900, Sevir.1G364000, Sevir.1G374100, Sevir.2G268900, Sevir.7G200600, Sevir.3G392300, Sevir.6G068300, Sevir.2G167100, Sevir.1G286500, Sevir.3G310400, Sevir.1G364900, Sevir.5G040400, Sevir.5G240100, Sevir.3G075600, Sevir.2G372200,
Sevir.1G051100, Sevir.9G437500, Sevir.9G111200, Sevir.2G222500, Sevir.3G410700, Sevir.4G001100, Sevir.5G285500, Sevir.9G291200, Sevir.2G294000, Sevir.3G231700, Sevir.9G067300, Sevir.4G191600, Sevir.7G109100, Sevir.9G439900, Sevir.8G148400, Sevir.9G098700, Sevir.9G415500, Sevir.1G130300, Sevir.6G022900, Sevir.5G019000, Sevir.9G229100, Sevir.4G296800, Sevir.9G028200, Sevir.5G139900, Sevir.7G323200,
Sevir.3G175600, Sevir.9G389200, Sevir.3G344000, Sevir.5G364500, Sevir.9G459400, Sevir.5G044700, Sevir.5G024400, Sevir.3G370900, Sevir.7G112100, Sevir.9G547300, Sevir.9G450800, Sevir.2G356500, Sevir.2G136900, Sevir.9G228400, Sevir.1G099100, Sevir.9G387100, Sevir.1G093500, Sevir.7G164400, Sevir.4G251500, Sevir.9G449100, Sevir.7G124200, Sevir.6G056000, Sevir.1G051800, Sevir.2G144600, Sevir.1G093300,
Sevir.9G040200, Sevir.1G336300, Sevir.5G284300, Sevir.9G202100, Sevir.9G094300, Sevir.2G327300, Sevir.8G198000, Sevir.3G035500, Sevir.2G047000, Sevir.3G201700, Sevir.2G231600, Sevir.8G038700, Sevir.1G239900, Sevir.3G054500, Sevir.3G019900, Sevir.3G006800, Sevir.3G088600, Sevir.5G064700, Sevir.6G118900, Sevir.4G294200, Sevir.2G094900, Sevir.5G163800, Sevir.7G275900, Sevir.5G102600, Sevir.2G423300,
Sevir.9G307900, Sevir.3G040400, Sevir.8G015800, Sevir.5G286600, Sevir.2G330100, Sevir.9G090400, Sevir.2G418100, Sevir.3G224900, Sevir.1G293400, Sevir.9G561700, Sevir.9G203700, Sevir.1G209800, Sevir.3G056900, Sevir.1G030100, Sevir.7G226700, Sevir.9G520300, Sevir.8G263000, Sevir.9G160600, Sevir.7G323500, Sevir.2G059700, Sevir.5G165500, Sevir.6G197200, Sevir.5G054700, Sevir.2G332300, Sevir.5G462000,
Sevir.9G073100, Sevir.1G059000, Sevir.8G242900, Sevir.2G145600, Sevir.9G546700, Sevir.3G171900, Sevir.7G140500, Sevir.6G054600, Sevir.9G033500, Sevir.8G097600, Sevir.5G326600, Sevir.1G140600, Sevir.6G231300, Sevir.6G254600, Sevir.9G032000, Sevir.9G547200, Sevir.5G455000, Sevir.3G192400, Sevir.3G262500, Sevir.6G010600, Sevir.1G364400, Sevir.1G061400, Sevir.9G579500, Sevir.8G137000, Sevir.9G518000,
Sevir.5G362900, Sevir.8G062400, Sevir.2G406700, Sevir.6G026100, Sevir.5G341400, Sevir.1G278400, Sevir.1G021200, Sevir.1G195700, Sevir.5G222600, Sevir.6G099400, Sevir.3G147700, Sevir.2G425200, Sevir.1G074100, Sevir.7G232900, Sevir.5G278100, Sevir.9G440900, Sevir.2G200400, Sevir.9G044200, Sevir.1G172400, Sevir.9G016900, Sevir.3G342100, Sevir.5G068700, Sevir.2G344600, Sevir.9G071500, Sevir.3G231900,
Sevir.7G305700, Sevir.4G065300, Sevir.9G097800, Sevir.2G433600, Sevir.5G035000, Sevir.9G447700, Sevir.1G371900, Sevir.3G214700, Sevir.2G415400, Sevir.9G433100, Sevir.1G348100, Sevir.9G423900, Sevir.8G128700, Sevir.7G336200, Sevir.3G021500, Sevir.2G343500, Sevir.5G036800, Sevir.9G415400, Sevir.4G226500, Sevir.5G305600, Sevir.3G243900, Sevir.5G074700, Sevir.4G261400, Sevir.3G067400, Sevir.3G335500,
Sevir.5G142400, Sevir.1G371400, Sevir.5G351300, Sevir.6G002000, Sevir.7G244100, Sevir.5G108400, Sevir.6G083400, Sevir.3G389600, Sevir.3G053100, Sevir.9G418500, Sevir.1G361700, Sevir.9G127200, Sevir.9G019100, Sevir.1G385500, Sevir.2G349100, Sevir.7G265000, Sevir.4G018600, Sevir.9G534500, Sevir.7G166100, Sevir.1G219400, Sevir.5G040600, Sevir.7G226200, Sevir.8G000800, Sevir.7G320600, Sevir.2G382000,
Sevir.7G201600, Sevir.5G202400, Sevir.4G226400, Sevir.9G145900, Sevir.3G374100, Sevir.6G076600, Sevir.4G290900, Sevir.9G066000, Sevir.2G314400, Sevir.8G077800, Sevir.9G408200, Sevir.2G018300, Sevir.4G290600, Sevir.2G064200, Sevir.6G084100, Sevir.9G526100, Sevir.1G213000, Sevir.2G029100, Sevir.9G583000, Sevir.9G396200, Sevir.9G187100, Sevir.7G202400, Sevir.2G267400, Sevir.5G085700, Sevir.1G088300,
Sevir.9G098500, Sevir.1G348200, Sevir.3G105200, Sevir.2G356300, Sevir.5G278600, Sevir.5G431600, Sevir.5G016800, Sevir.9G389100, Sevir.7G107800, Sevir.9G314700, Sevir.3G020000, Sevir.6G247200, Sevir.9G212700, Sevir.9G268100, Sevir.3G306900, Sevir.3G241100, Sevir.4G200700, Sevir.5G095200, Sevir.9G529600, Sevir.2G135000, Sevir.3G128500, Sevir.9G432600, Sevir.2G045100, Sevir.3G327800, Sevir.9G396000,
Sevir.9G001600, Sevir.8G154700, Sevir.7G260000, Sevir.6G152700, Sevir.7G016400, Sevir.5G064600, Sevir.2G187000, Sevir.8G174200, Sevir.5G228500, Sevir.9G309400, Sevir.3G244500, Sevir.4G112300, Sevir.2G041600, Sevir.3G157100, Sevir.9G562300, Sevir.9G533000, Sevir.7G213200, Sevir.2G172900, Sevir.5G372900, Sevir.6G065500, Sevir.7G209300, Sevir.2G446100, Sevir.4G210700, Sevir.2G144500, Sevir.2G267600,
Sevir.2G047600, Sevir.3G245100, Sevir.2G170400, Sevir.9G135300, Sevir.1G320100, Sevir.6G071800, Sevir.9G549000, Sevir.2G140200, Sevir.1G156300, Sevir.2G420900, Sevir.9G035400, Sevir.2G396200, Sevir.3G237700, Sevir.6G162700, Sevir.5G095800, Sevir.5G302200, Sevir.5G188100, Sevir.2G377600, Sevir.9G566600, Sevir.3G358900, Sevir.3G075700, Sevir.2G061100, Sevir.9G442200, Sevir.9G257100, Sevir.3G124800,
Sevir.3G031900, Sevir.6G180900, Sevir.9G564900, Sevir.2G329800, Sevir.2G412000, Sevir.3G002800, Sevir.1G200400, Sevir.2G235200, Sevir.9G124400, Sevir.9G214500, Sevir.2G358400, Sevir.5G114300, Sevir.5G454200, Sevir.9G551200, Sevir.9G321800, Sevir.1G212600, Sevir.5G130000, Sevir.1G115900, Sevir.5G298900, Sevir.1G244500, Sevir.1G104100, Sevir.2G392500, Sevir.1G206500, Sevir.7G255800, Sevir.2G274600,
Sevir.6G045300, Sevir.9G098900, Sevir.3G080200, Sevir.1G067500, Sevir.1G242300, Sevir.9G399200, Sevir.9G542000, Sevir.6G049300, Sevir.9G239000, Sevir.6G117000, Sevir.9G571300, Sevir.5G134300, Sevir.1G338600, Sevir.9G263400, Sevir.2G363600, Sevir.9G050000, Sevir.3G373700, Sevir.9G336100, Sevir.1G096200, Sevir.2G369100, Sevir.1G187600, Sevir.4G232700, Sevir.9G009200, Sevir.2G170500, Sevir.2G335400,
Sevir.9G497100, Sevir.5G228400, Sevir.9G099200, Sevir.9G154200, Sevir.3G171300, Sevir.5G224800, Sevir.9G367300, Sevir.9G059000, Sevir.3G134800, Sevir.2G193000, Sevir.3G168000, Sevir.3G000700, Sevir.6G023400, Sevir.6G249100, Sevir.6G067700, Sevir.2G129100, Sevir.6G171000, Sevir.9G418800, Sevir.2G441000, Sevir.7G165500, Sevir.9G387200, Sevir.5G324000, Sevir.5G282700, Sevir.8G207800, Sevir.4G237800,
Sevir.9G179100, Sevir.9G152000, Sevir.9G120300, Sevir.3G065200, Sevir.3G087100, Sevir.2G298900, Sevir.2G351900, Sevir.7G318700, Sevir.9G489100, Sevir.5G358000, Sevir.6G117100, Sevir.9G543000, Sevir.9G442100, Sevir.2G144700, Sevir.6G103300, Sevir.1G139100, Sevir.6G260100, Sevir.7G030100, Sevir.5G386900, Sevir.9G067800, Sevir.9G428200, Sevir.1G337300, Sevir.2G401300, Sevir.9G554200, Sevir.9G412500,
Sevir.3G333500, Sevir.3G211500, Sevir.9G245100, Sevir.4G091800, Sevir.7G169600, Sevir.6G074800, Sevir.2G328100, Sevir.4G154400, Sevir.7G160100, Sevir.1G307300, Sevir.2G353300, Sevir.4G209800, Sevir.3G177700, Sevir.3G018000, Sevir.4G043000, Sevir.1G046400, Sevir.2G443200, Sevir.6G064200, Sevir.2G372400, Sevir.4G286500, Sevir.4G150400, Sevir.5G103000, Sevir.7G334200, Sevir.3G299700, Sevir.3G309600,
Sevir.5G345900, Sevir.3G092100, Sevir.3G387800, Sevir.7G236700, Sevir.4G135800, Sevir.5G155200, Sevir.5G107800, Sevir.5G460300, Sevir.9G262000, Sevir.1G316300, Sevir.5G176900, Sevir.2G329100, Sevir.5G240000, Sevir.5G283600, Sevir.9G413000, Sevir.4G018200, Sevir.4G018700, Sevir.4G219800, Sevir.2G448700, Sevir.3G320100, Sevir.9G006400, Sevir.9G012700, Sevir.7G090400, Sevir.1G125000, Sevir.6G002900,
Sevir.5G264200, Sevir.5G300300, Sevir.4G144800, Sevir.2G151500, Sevir.7G273800, Sevir.5G429800, Sevir.6G057500, Sevir.6G047300, Sevir.5G155300, Sevir.2G261500, Sevir.7G323300, Sevir.9G424100, Sevir.3G121600, Sevir.6G023300, Sevir.9G040600, Sevir.1G289500, Sevir.1G243300, Sevir.9G324100, Sevir.1G066900, Sevir.1G195300, Sevir.1G032100, Sevir.7G041400, Sevir.8G083600, Sevir.4G269200, Sevir.2G291500,
Sevir.9G007500, Sevir.1G088400, Sevir.4G237600, Sevir.6G092700, Sevir.3G201800, Sevir.9G061700, Sevir.5G130200, Sevir.1G036900, Sevir.5G211200, Sevir.5G116800, Sevir.3G343900, Sevir.5G313500, Sevir.6G057400, Sevir.9G567000, Sevir.8G006000, Sevir.3G341100, Sevir.6G115100, Sevir.1G302100, Sevir.3G402600, Sevir.7G336000, Sevir.2G222300, Sevir.5G379100, Sevir.2G016900, Sevir.9G222400, Sevir.9G563800,
Sevir.9G195400, Sevir.9G388600, Sevir.9G006800, Sevir.1G026000, Sevir.8G178000, Sevir.1G382100, Sevir.4G130000, Sevir.9G151800, Sevir.3G089200, Sevir.1G264500, Sevir.9G534400, Sevir.3G401000, Sevir.9G418700, Sevir.9G196500, Sevir.9G049200, Sevir.1G283200, Sevir.1G330700, Sevir.7G237500, Sevir.3G276500, Sevir.3G028300, Sevir.1G245300, Sevir.9G356300, Sevir.9G124500, Sevir.1G172300, Sevir.6G010500,
Sevir.6G024300, Sevir.5G408300, Sevir.3G359500, Sevir.4G026700, Sevir.3G292200, Sevir.9G301100, Sevir.1G252700, Sevir.1G262000, Sevir.2G422200, Sevir.1G367400, Sevir.8G008400, Sevir.9G049900, Sevir.2G288200, Sevir.9G438400, Sevir.5G446800, Sevir.9G335000, Sevir.5G319600, Sevir.9G132800, Sevir.1G184700, Sevir.8G083200, Sevir.2G430000, Sevir.1G153200, Sevir.1G069300, Sevir.8G035800, Sevir.1G169900,
Sevir.5G151100, Sevir.9G090500, Sevir.9G048600, Sevir.9G256400, Sevir.9G110600, Sevir.1G374000, Sevir.J000200, Sevir.7G198400, Sevir.1G067000, Sevir.7G187000, Sevir.8G243000, Sevir.1G116000, Sevir.5G467500, Sevir.5G212500, Sevir.1G268200, Sevir.9G201700, Sevir.5G217900, Sevir.3G166900, Sevir.9G436400, Sevir.5G006900, Sevir.6G102900, Sevir.5G308700, Sevir.5G311900, Sevir.5G334900, Sevir.5G061100,
Sevir.2G260700, Sevir.7G300400, Sevir.9G311800, Sevir.2G113700, Sevir.4G056100, Sevir.9G137500, Sevir.7G064500, Sevir.1G309600, Sevir.1G098600, Sevir.4G250100, Sevir.4G072700, Sevir.9G071400, Sevir.6G134200, Sevir.3G180500, Sevir.5G453700, Sevir.7G233900, Sevir.2G135300, Sevir.9G426700, Sevir.4G136200, Sevir.2G325700, Sevir.3G378700, Sevir.5G143000, Sevir.3G376500, Sevir.5G400500, Sevir.1G217300,
Sevir.3G063300, Sevir.4G267900, Sevir.9G225800, Sevir.7G316400, Sevir.5G422400, Sevir.5G407600, Sevir.3G188300, Sevir.1G197300, Sevir.2G212300, Sevir.1G366200, Sevir.2G349200, Sevir.5G058500, Sevir.5G236600, Sevir.7G158200, Sevir.7G266500, Sevir.3G336000, Sevir.8G119600, Sevir.4G037200, Sevir.2G197100, Sevir.7G317700, Sevir.5G088000, Sevir.9G064100, Sevir.1G200800, Sevir.8G173600, Sevir.2G075000,
Sevir.7G287300, Sevir.5G317300, Sevir.8G230900, Sevir.9G133000, Sevir.5G473500, Sevir.1G260200, Sevir.5G336100, Sevir.1G250100, Sevir.3G316400, Sevir.1G177500, Sevir.1G385600, Sevir.3G001800, Sevir.7G255400, Sevir.9G080500, Sevir.3G167500, Sevir.7G140600, Sevir.5G119000, Sevir.5G309700, Sevir.3G415100, Sevir.9G201400, Sevir.1G227800, Sevir.9G472400, Sevir.9G229200, Sevir.4G155700, Sevir.4G162700,
Sevir.9G062900, Sevir.1G334900, Sevir.5G057300, Sevir.6G166400, Sevir.9G532500, Sevir.6G103400, Sevir.5G419700, Sevir.9G322200, Sevir.9G171200, Sevir.7G245800, Sevir.7G144700, Sevir.9G205300, Sevir.2G094700, Sevir.9G145500, Sevir.4G136300, Sevir.9G207700, Sevir.9G076800, Sevir.5G034900, Sevir.1G263900, Sevir.2G318600, Sevir.5G351100, Sevir.9G335100, Sevir.3G038100, Sevir.1G214400, Sevir.4G041800,
Sevir.3G040500, Sevir.5G213400, Sevir.9G014400, Sevir.7G194600, Sevir.2G018400, Sevir.3G015900, Sevir.5G407100, Sevir.5G475900, Sevir.5G376800, Sevir.1G369600, Sevir.9G404600, Sevir.9G499400, Sevir.9G530800, Sevir.9G068100, Sevir.2G366900, Sevir.9G575700, Sevir.5G282500, Sevir.1G042400, Sevir.5G389900, Sevir.4G255800, Sevir.4G254500, Sevir.3G373600, Sevir.3G127200, Sevir.3G402900, Sevir.2G023100,
Sevir.9G012300, Sevir.2G305200, Sevir.2G374700, Sevir.1G382300, Sevir.4G037100, Sevir.3G283900, Sevir.1G112000, Sevir.1G241000, Sevir.9G046600, Sevir.9G524100, Sevir.2G417900, Sevir.3G214500, Sevir.9G125200, Sevir.5G126400, Sevir.1G086500, Sevir.4G004800, Sevir.1G227900, Sevir.3G091800, Sevir.9G311300, Sevir.5G118000, Sevir.2G079000, Sevir.1G009500, Sevir.4G273200, Sevir.5G040500, Sevir.3G139200,
Sevir.4G172100, Sevir.3G095400, Sevir.5G229900, Sevir.3G209400, Sevir.7G093700, Sevir.1G203100, Sevir.1G357700, Sevir.9G349700, Sevir.3G419300, Sevir.1G295800, Sevir.5G218400, Sevir.6G146200, Sevir.9G138400, Sevir.4G233500, Sevir.6G060600, Sevir.2G288100, Sevir.2G331300, Sevir.5G043300, Sevir.9G246300, Sevir.5G353900, Sevir.9G000300, Sevir.5G104100, Sevir.2G001900, Sevir.2G212800, Sevir.1G054600,
Sevir.6G175300, Sevir.1G302600, Sevir.1G302900, Sevir.5G329700, Sevir.2G093100, Sevir.7G338300, Sevir.2G047500, Sevir.3G191200, Sevir.2G251300, Sevir.4G039800, Sevir.3G248800, Sevir.1G029200, Sevir.5G317100, Sevir.2G260800, Sevir.1G261800, Sevir.7G231800, Sevir.6G002200, Sevir.9G096000, Sevir.9G142200, Sevir.1G349700, Sevir.9G233300, Sevir.5G380500, Sevir.2G404100, Sevir.5G322400, Sevir.1G363500,
Sevir.1G105900, Sevir.2G395500, Sevir.6G139100, Sevir.2G236700, Sevir.9G467200, Sevir.3G358800, Sevir.7G107700, Sevir.5G074000, Sevir.3G199700, Sevir.7G258900, Sevir.4G242400, Sevir.9G154500, Sevir.7G038000, Sevir.9G502200, Sevir.3G370800, Sevir.3G063000, Sevir.3G344100, Sevir.7G284300, Sevir.2G384400, Sevir.2G392600, Sevir.6G194000, Sevir.9G321100, Sevir.5G194300, Sevir.9G060900, Sevir.7G180700,
Sevir.3G347000, Sevir.3G271900, Sevir.9G518100, Sevir.5G342800, Sevir.1G094200, Sevir.1G232900, Sevir.5G135000, Sevir.2G129300, Sevir.4G055400, Sevir.7G198500, Sevir.9G355100, Sevir.9G254500, Sevir.7G290500, Sevir.8G068100, Sevir.9G341200, Sevir.4G081600, Sevir.5G214800, Sevir.3G156600, Sevir.7G109800, Sevir.4G083000, Sevir.9G521800, Sevir.1G140500, Sevir.1G215000, Sevir.7G115900, Sevir.7G088700,
Sevir.3G084700, Sevir.2G406400, Sevir.6G039300, Sevir.1G013300, Sevir.1G322600, Sevir.1G015600, Sevir.1G197700, Sevir.7G142900, Sevir.1G000600, Sevir.7G085500, Sevir.9G001700, Sevir.3G101200, Sevir.5G119200, Sevir.9G505700, Sevir.2G243100, Sevir.1G203400, Sevir.3G163700, Sevir.4G096400, Sevir.2G011000, Sevir.5G135900, Sevir.8G005800, Sevir.2G117300, Sevir.3G152800, Sevir.1G134100, Sevir.3G351200,
Sevir.1G302200, Sevir.2G028800, Sevir.1G203000, Sevir.9G038300, Sevir.9G017400, Sevir.1G015700, Sevir.5G380700, Sevir.5G332500, Sevir.5G341300, Sevir.1G258900, Sevir.9G492200, Sevir.5G126500, Sevir.2G129200, Sevir.2G040700, Sevir.8G234100, Sevir.5G067800, Sevir.2G258000, Sevir.5G427900, Sevir.5G121500, Sevir.5G207000, Sevir.6G025800, Sevir.2G390700, Sevir.4G064500, Sevir.5G109300, Sevir.9G531000,
Sevir.5G066200, Sevir.1G321100, Sevir.7G109000, Sevir.3G265500, Sevir.2G074900, Sevir.2G005100, Sevir.3G327100, Sevir.4G040600, Sevir.3G179200, Sevir.6G164400, Sevir.9G532100, Sevir.1G213100, Sevir.9G583700, Sevir.9G308000, Sevir.9G402800, Sevir.9G123900, Sevir.5G431200, Sevir.2G233300, Sevir.9G562200, Sevir.8G067100, Sevir.2G069100, Sevir.2G318500, Sevir.1G302800, Sevir.5G461400, Sevir.1G210000,
Sevir.1G322500, Sevir.2G024200, Sevir.2G328500, Sevir.2G361700, Sevir.5G062500, Sevir.1G244700, Sevir.1G049700, Sevir.2G204000, Sevir.3G167400, Sevir.2G127100, Sevir.5G430800, Sevir.1G188400, Sevir.7G182200, Sevir.9G044700, Sevir.9G189300, Sevir.2G423200, Sevir.4G150200, Sevir.9G127100, Sevir.9G505900, Sevir.6G191000, Sevir.1G276400, Sevir.7G293800, Sevir.1G198300, Sevir.2G296300, Sevir.3G392100,
Sevir.9G101000, Sevir.3G105500, Sevir.4G236800, Sevir.7G166200, Sevir.9G109100, Sevir.3G285000, Sevir.4G087000, Sevir.8G019000, Sevir.2G069300, Sevir.1G320700, Sevir.5G091600, Sevir.3G306000, Sevir.3G017700, Sevir.9G130600, Sevir.9G117900, Sevir.2G047100, Sevir.1G302700, Sevir.2G372500, Sevir.9G441000, Sevir.3G359400, Sevir.9G051200, Sevir.9G477600, Sevir.6G044800, Sevir.5G003300, Sevir.1G325600,
Sevir.5G265900, Sevir.1G192900, Sevir.1G115800, Sevir.4G216300, Sevir.7G073400, Sevir.9G163500, Sevir.5G323500, Sevir.2G247700, Sevir.9G506800, Sevir.2G188800, Sevir.9G494200, Sevir.7G332300, Sevir.7G024500, Sevir.3G079700, Sevir.9G215900, Sevir.3G339800, Sevir.9G035700, Sevir.3G215800, Sevir.4G255200, Sevir.2G203100, Sevir.9G320200, Sevir.9G419000, Sevir.1G275900, Sevir.9G027300, Sevir.6G190900,
Sevir.9G129700, Sevir.6G151000, Sevir.2G292100, Sevir.8G082000, Sevir.2G116900, Sevir.5G420800, Sevir.3G093900, Sevir.1G351200, Sevir.2G236600, Sevir.3G167800, Sevir.1G204100, Sevir.1G124800, Sevir.3G145200, Sevir.9G067400, Sevir.4G207100, Sevir.2G096000, Sevir.7G295000, Sevir.6G084200, Sevir.1G065300, Sevir.5G184000, Sevir.9G064200, Sevir.5G364700, Sevir.7G265600, Sevir.5G393200, Sevir.3G088800,
Sevir.1G049200, Sevir.9G570200, Sevir.8G248000, Sevir.3G151900, Sevir.9G389500, Sevir.9G284800, Sevir.6G166100, Sevir.1G019800, Sevir.1G350300, Sevir.4G101500, Sevir.7G238100, Sevir.9G549200, Sevir.1G215100
